# Protein modification > phosphorylation (part 2 of 2)

Organism: Helianthus annuus
Source: MapMan bin assignment (PLAZA 5.0)

Protein modification > phosphorylation > TKL protein kinase superfamily, continued:
HanXRQChr05g0162121, HanXRQChr16g0526751, HanXRQChr17g0570361, HanXRQChr02g0033301, HanXRQChr15g0489151, HanXRQChr13g0415951, HanXRQChr13g0412891, HanXRQChr13g0424771, HanXRQChr17g0551911, HanXRQChr12g0367911, HanXRQChr09g0250821, HanXRQChr10g0300601, HanXRQChr05g0136971, HanXRQChr14g0428781, HanXRQChr05g0130711, HanXRQChr03g0068981, HanXRQChr12g0354481, HanXRQChr09g0247991, HanXRQChr03g0070741, HanXRQChr11g0335641, HanXRQChr15g0469551, HanXRQChr07g0205451, HanXRQChr12g0355571, HanXRQChr09g0255291, HanXRQChr07g0204831,
HanXRQChr05g0149171, HanXRQChr03g0066091, HanXRQChr17g0558561, HanXRQChr14g0447911, HanXRQChr06g0176151, HanXRQChr15g0478911, HanXRQChr01g0014981, HanXRQChr05g0132451, HanXRQChr13g0392711, HanXRQChr09g0264931, HanXRQChr03g0085601, HanXRQChr17g0546061, HanXRQChr09g0248711, HanXRQChr02g0046811, HanXRQChr03g0070831, HanXRQChr03g0085551, HanXRQChr11g0342961, HanXRQChr14g0462511, HanXRQChr10g0296061, HanXRQChr14g0458041, HanXRQChr05g0158691, HanXRQChr04g0121361, HanXRQChr05g0135601, HanXRQChr11g0331941, HanXRQChr13g0386821,
HanXRQChr13g0412071, HanXRQChr09g0260581, HanXRQChr13g0403711, HanXRQChr15g0489231, HanXRQChr14g0457411, HanXRQChr10g0317911, HanXRQChr01g0011181, HanXRQChr07g0196011, HanXRQChr07g0201701, HanXRQChr03g0084711, HanXRQChr16g0511751, HanXRQChr10g0295101, HanXRQChr16g0525941, HanXRQChr09g0253911, HanXRQChr15g0471371, HanXRQChr07g0197001, HanXRQChr08g0218661, HanXRQChr10g0295131, HanXRQChr01g0010131, HanXRQChr16g0503261, HanXRQChr04g0116821, HanXRQChr01g0011581, HanXRQChr15g0474261, HanXRQChr03g0067011, HanXRQChr02g0052741,
HanXRQChr07g0199631, HanXRQChr09g0272651, HanXRQChr04g0096911, HanXRQChr07g0202871, HanXRQChr15g0471351, HanXRQChr08g0219311, HanXRQChr03g0081281, HanXRQChr03g0070521, HanXRQChr04g0124921, HanXRQChr05g0158751, HanXRQChr10g0303941, HanXRQChr09g0244651, HanXRQChr14g0456721, HanXRQChr14g0457721, HanXRQChr15g0478131, HanXRQChr08g0237591, HanXRQChr09g0267161, HanXRQChr01g0006411, HanXRQChr08g0237111, HanXRQChr07g0187271, HanXRQChr05g0142651, HanXRQChr14g0437181, HanXRQChr03g0072031

Protein modification > phosphorylation > protein kinase (CDC7) (1):
- HanXRQChr13g0418201

Protein modification > phosphorylation > protein kinase (Haspin) (1):
HanXRQChr14g0449401

Protein modification > phosphorylation > bifunctional protein kinase and mRNA endoribonuclease (IRE) (4):
HanXRQChr15g0482891, HanXRQChr14g0427841, HanXRQChr16g0531931, HanXRQChr15g0482881

Protein modification > phosphorylation > protein kinase (NAK) (4):
HanXRQChr02g0043221, HanXRQChr04g0109551, HanXRQChr08g0234391, HanXRQChr17g0560591

Protein modification > phosphorylation > protein kinase (NEK) (7):
HanXRQChr01g0008431, HanXRQChr15g0471651, HanXRQChr13g0390641, HanXRQChr13g0390151, HanXRQChr14g0445871, HanXRQChr01g0006351, HanXRQChr04g0115311

Protein modification > phosphorylation > protein kinase (SCY1) (1):
HanXRQChr10g0298581

Protein modification > phosphorylation > protein kinase (TTK) (2):
- HanXRQChr04g0111641
- HanXRQChr05g0151061

Protein modification > phosphorylation > protein kinase (ULK) (5):
- HanXRQChr06g0177391
- HanXRQChr05g0148841
- HanXRQChr13g0414551
- HanXRQChr04g0124561
- HanXRQChr05g0148851

Protein modification > phosphorylation > protein kinase (VPS15) (1):
- HanXRQChr03g0061061

Protein modification > phosphorylation > protein kinase (WEE) (1):
- HanXRQChr06g0163971

Protein modification > phosphorylation > STE protein kinase superfamily (81):
- HanXRQChr09g0260141
- HanXRQChr14g0449081
- HanXRQChr08g0235901
- HanXRQChr15g0490411
- HanXRQChr13g0408511
- HanXRQChr07g0198781
- HanXRQChr05g0142861
- HanXRQChr04g0094171
- HanXRQChr17g0540841
- HanXRQChr11g0336501
- HanXRQChr11g0336461
- HanXRQChr05g0137671
- HanXRQChr02g0047221
- HanXRQChr05g0157531
- HanXRQChr15g0475051
- HanXRQChr01g0000201
- HanXRQChr06g0172001
- HanXRQChr10g0311251
- HanXRQChr12g0354521
- HanXRQChr03g0066551
- HanXRQChr14g0450561
- HanXRQChr02g0046141
- HanXRQChr10g0302641
- HanXRQChr08g0229121
- HanXRQChr15g0468891
- HanXRQChr17g0533581
- HanXRQChr07g0192081
- HanXRQChr03g0073291
- HanXRQChr01g0021891
- HanXRQChr12g0378421
- HanXRQChr16g0506821
- HanXRQChr09g0238861
- HanXRQChr11g0328141
- HanXRQChr06g0165921
- HanXRQChr15g0495451
- HanXRQChr12g0378891
- HanXRQChr01g0011741
- HanXRQChr02g0033731
- HanXRQChr05g0154191
- HanXRQChr09g0268141
- HanXRQChr11g0334001
- HanXRQChr01g0012621
- HanXRQChr07g0192111
- HanXRQChr07g0185451
- HanXRQChr16g0524741
- HanXRQChr09g0266111
- HanXRQChr17g0555321
- HanXRQChr10g0319531
- HanXRQChr11g0337401
- HanXRQChr11g0328671
- HanXRQChr03g0075271
- HanXRQChr17g0534741
- HanXRQChr03g0087071
- HanXRQChr12g0359741
- HanXRQChr05g0159401
- HanXRQChr06g0166821
- HanXRQChr10g0318871
- HanXRQChr07g0188061
- HanXRQChr15g0473801
- HanXRQChr11g0336481
- HanXRQChr10g0294371
- HanXRQChr12g0360031
- HanXRQChr04g0099991
- HanXRQChr10g0290471
- HanXRQChr09g0249031
- HanXRQChr04g0127111
- HanXRQChr09g0263721
- HanXRQChr14g0433371
- HanXRQChr13g0393071
- HanXRQChr14g0450351
- HanXRQChr11g0326291
- HanXRQChr04g0101341
- HanXRQChr03g0076371
- HanXRQChr05g0141181
- HanXRQChr12g0386171
- HanXRQChr16g0508121
- HanXRQChr10g0304211
- HanXRQChr12g0363161
- HanXRQChr12g0378361
- HanXRQChr10g0311571
- HanXRQChr04g0126671

Protein modification > phosphorylation > protein kinase (TLK) (2):
HanXRQChr03g0091061, HanXRQChr13g0420201

Protein modification > phosphorylation > atypical protein kinase (RIO) (4):
HanXRQChr15g0464981, HanXRQChr14g0458331, HanXRQChr02g0034711, HanXRQChr15g0465141

Protein modification > phosphorylation > atypical protein kinase (ABC1) (28):
HanXRQChr10g0278381, HanXRQChr05g0131111, HanXRQChr04g0125721, HanXRQChr14g0460511, HanXRQChr09g0255831, HanXRQChr02g0035151, HanXRQChr08g0222111, HanXRQChr13g0411821, HanXRQChr09g0272881, HanXRQChr15g0482581, HanXRQChr11g0328941, HanXRQChr03g0077241, HanXRQChr17g0537191, HanXRQChr03g0081371, HanXRQChr08g0217001, HanXRQChr09g0259791, HanXRQChr06g0167951, HanXRQChr09g0246431, HanXRQChr03g0082491, HanXRQChr04g0126421, HanXRQChr15g0471941, HanXRQChr03g0082881, HanXRQChr10g0278701, HanXRQChr04g0128421, HanXRQChr14g0459811,
HanXRQChr14g0450051, HanXRQChr14g0446221, HanXRQChr01g0004001

Protein modification > phosphorylation > bifunctional cGMP-dependent protein kinase and phosphatase (PKG) (1):
- HanXRQChr16g0507681

Protein modification > phosphorylation > protein tyrosine phosphatase (PTP) superfamily (8):
HanXRQChr01g0019741, HanXRQChr02g0039681, HanXRQChr04g0126871, HanXRQChr13g0388201, HanXRQChr13g0388211, HanXRQChr14g0431131, HanXRQChr15g0468611, HanXRQChr16g0506401

Protein modification > phosphorylation > protein serine/threonine phosphatase superfamily (197):
HanXRQChr01g0001891 HanXRQChr01g0009741 HanXRQChr01g0010691 HanXRQChr01g0011751 HanXRQChr01g0011811 HanXRQChr01g0012171 HanXRQChr01g0018121 HanXRQChr01g0025621 HanXRQChr01g0025691 HanXRQChr01g0025731 HanXRQChr01g0025741 HanXRQChr01g0027041 HanXRQChr01g0027831 HanXRQChr01g0029941 HanXRQChr02g0031521 HanXRQChr02g0032441 HanXRQChr02g0034061 HanXRQChr02g0037691 HanXRQChr02g0050381 HanXRQChr02g0051821 HanXRQChr02g0055091 HanXRQChr02g0056811 HanXRQChr02g0059111 HanXRQChr03g0063961 HanXRQChr03g0065811
HanXRQChr03g0068321 HanXRQChr03g0068701 HanXRQChr03g0075621 HanXRQChr03g0078771 HanXRQChr03g0080041 HanXRQChr03g0080761 HanXRQChr03g0080861 HanXRQChr03g0083811 HanXRQChr03g0085991 HanXRQChr03g0091201 HanXRQChr03g0091211 HanXRQChr04g0095761 HanXRQChr04g0112331 HanXRQChr04g0117451 HanXRQChr04g0123011 HanXRQChr04g0126941 HanXRQChr05g0134881 HanXRQChr05g0135271 HanXRQChr05g0135311 HanXRQChr05g0139961 HanXRQChr05g0142971 HanXRQChr05g0144811 HanXRQChr05g0144971 HanXRQChr05g0145761 HanXRQChr05g0146691
HanXRQChr05g0148521 HanXRQChr05g0150021 HanXRQChr05g0153691 HanXRQChr05g0154611 HanXRQChr05g0155221 HanXRQChr05g0159711 HanXRQChr05g0162881 HanXRQChr06g0170821 HanXRQChr06g0173821 HanXRQChr06g0174301 HanXRQChr06g0177471 HanXRQChr06g0177731 HanXRQChr06g0179071 HanXRQChr06g0179081 HanXRQChr06g0179631 HanXRQChr06g0180051 HanXRQChr06g0182161 HanXRQChr07g0188451 HanXRQChr07g0194801 HanXRQChr07g0199151 HanXRQChr07g0201641 HanXRQChr07g0201651 HanXRQChr07g0203201 HanXRQChr07g0203271 HanXRQChr07g0203281
HanXRQChr07g0203361 HanXRQChr07g0204471 HanXRQChr08g0207331 HanXRQChr08g0208311 HanXRQChr08g0214071 HanXRQChr08g0214251 HanXRQChr08g0216371 HanXRQChr08g0216921 HanXRQChr08g0218431 HanXRQChr08g0221041 HanXRQChr08g0225531 HanXRQChr08g0229111 HanXRQChr08g0233651 HanXRQChr08g0234791 HanXRQChr08g0236301 HanXRQChr08g0237391 HanXRQChr09g0238691 HanXRQChr09g0240611 HanXRQChr09g0240651 HanXRQChr09g0240681 HanXRQChr09g0240711 HanXRQChr09g0243021 HanXRQChr09g0246131 HanXRQChr09g0246191 HanXRQChr09g0247021
HanXRQChr09g0248001 HanXRQChr09g0248201 HanXRQChr09g0250051 HanXRQChr09g0253021 HanXRQChr09g0257251 HanXRQChr09g0259441 HanXRQChr09g0267901 HanXRQChr09g0276351 HanXRQChr09g0276631 HanXRQChr10g0281961 HanXRQChr10g0283041 HanXRQChr10g0285981 HanXRQChr10g0288231 HanXRQChr10g0294661 HanXRQChr10g0295911 HanXRQChr10g0297851 HanXRQChr10g0297981 HanXRQChr10g0299351 HanXRQChr10g0302681 HanXRQChr10g0303991 HanXRQChr10g0312351 HanXRQChr10g0312771 HanXRQChr10g0313131 HanXRQChr10g0316191 HanXRQChr10g0317441
HanXRQChr11g0322031 HanXRQChr11g0322941 HanXRQChr11g0327411 HanXRQChr11g0334831 HanXRQChr11g0335211 HanXRQChr11g0338121 HanXRQChr11g0338821 HanXRQChr11g0339831 HanXRQChr11g0340081 HanXRQChr11g0349591 HanXRQChr11g0350451 HanXRQChr11g0353861 HanXRQChr12g0355881 HanXRQChr12g0360731 HanXRQChr12g0361131 HanXRQChr12g0367111 HanXRQChr12g0371461 HanXRQChr12g0372141 HanXRQChr13g0390901 HanXRQChr13g0393121 HanXRQChr13g0393511 HanXRQChr13g0400891 HanXRQChr13g0401381 HanXRQChr13g0405161 HanXRQChr13g0405491
HanXRQChr13g0408071 HanXRQChr13g0408291 HanXRQChr13g0409491 HanXRQChr13g0411021 HanXRQChr13g0411331 HanXRQChr13g0413441 HanXRQChr13g0414541 HanXRQChr13g0416691 HanXRQChr13g0420381 HanXRQChr14g0431701 HanXRQChr14g0439281 HanXRQChr14g0451001 HanXRQChr14g0458381 HanXRQChr14g0459551 HanXRQChr15g0475181 HanXRQChr15g0477191 HanXRQChr15g0478251 HanXRQChr15g0484441 HanXRQChr15g0484771 HanXRQChr15g0486111 HanXRQChr15g0492061 HanXRQChr15g0492141 HanXRQChr15g0493161 HanXRQChr15g0493551 HanXRQChr15g0494831
HanXRQChr15g0496141 HanXRQChr16g0507761 HanXRQChr16g0510191 HanXRQChr16g0511551 HanXRQChr16g0513501 HanXRQChr16g0514801 HanXRQChr16g0514931 HanXRQChr16g0520921 HanXRQChr16g0529151 HanXRQChr16g0529631 HanXRQChr16g0531691 HanXRQChr17g0541261 HanXRQChr17g0541681 HanXRQChr17g0542581 HanXRQChr17g0545241 HanXRQChr17g0547291 HanXRQChr17g0549501 HanXRQChr17g0551771 HanXRQChr17g0551841 HanXRQChr17g0553371 HanXRQChr17g0569301 HanXRQChr17g0570441

Protein modification > phosphorylation > protein aspartate phosphatase superfamily (36):
- HanXRQChr01g0028361
- HanXRQChr01g0028371
- HanXRQChr02g0041441
- HanXRQChr03g0072201
- HanXRQChr04g0118421
- HanXRQChr04g0124171
- HanXRQChr06g0175061
- HanXRQChr06g0178411
- HanXRQChr07g0188451
- HanXRQChr08g0207771
- HanXRQChr08g0214261
- HanXRQChr08g0221441
- HanXRQChr10g0294681
- HanXRQChr10g0294691
- HanXRQChr10g0301091
- HanXRQChr11g0330821
- HanXRQChr11g0351071
- HanXRQChr11g0351081
- HanXRQChr11g0351091
- HanXRQChr12g0372211
- HanXRQChr14g0459711
- HanXRQChr15g0464031
- HanXRQChr15g0470491
- HanXRQChr15g0477881
- HanXRQChr15g0480011
- HanXRQChr15g0482511
- HanXRQChr16g0520581
- HanXRQChr16g0520591
- HanXRQChr16g0520601
- HanXRQChr16g0521711
- HanXRQChr16g0521781
- HanXRQChr16g0521841
- HanXRQChr16g0522161
- HanXRQChr17g0540461
- HanXRQChr17g0544151
- HanXRQChr17g0564941

Protein modification > phosphorylation > protein dual-specifity phosphatase families (13):
- HanXRQChr12g0374401
- HanXRQChr08g0220021
- HanXRQChr16g0498871
- HanXRQChr17g0539911
- HanXRQChr12g0359361
- HanXRQChr07g0200751
- HanXRQChr11g0329161
- HanXRQChr09g0275511
- HanXRQChr04g0124641
- HanXRQChr08g0208391
- HanXRQChr09g0273931
- HanXRQChr01g0008101
- HanXRQChr10g0306281

Protein modification > phosphorylation > CMGC protein kinase superfamily (132):
HanXRQChr03g0081391, HanXRQChr01g0000321, HanXRQChr06g0168041, HanXRQChr10g0286451, HanXRQChr15g0495321, HanXRQChr07g0204231, HanXRQChr03g0068071, HanXRQChr04g0121371, HanXRQChr06g0183531, HanXRQChr05g0157721, HanXRQChr05g0162351, HanXRQChr08g0227231, HanXRQChr04g0115771, HanXRQChr16g0506981, HanXRQChr08g0230171, HanXRQChr03g0071491, HanXRQChr05g0133161, HanXRQChr14g0436451, HanXRQChr09g0248301, HanXRQChr14g0432771, HanXRQChr13g0410901, HanXRQChr14g0436601, HanXRQChr01g0010761, HanXRQChr11g0344031, HanXRQChr01g0010771,
HanXRQChr03g0074811, HanXRQChr14g0435701, HanXRQChr01g0010271, HanXRQChr17g0541561, HanXRQChr07g0202881, HanXRQChr13g0411961, HanXRQChr15g0484561, HanXRQChr12g0357811, HanXRQChr17g0555471, HanXRQChr07g0192231, HanXRQChr12g0364801, HanXRQChr08g0226701, HanXRQChr05g0148971, HanXRQChr04g0101351, HanXRQChr04g0108301, HanXRQChr01g0010791, HanXRQChr01g0010351, HanXRQChr09g0272961, HanXRQChr13g0426211, HanXRQChr14g0436801, HanXRQChr05g0147951, HanXRQChr16g0512161, HanXRQChr14g0450461, HanXRQChr03g0081221, HanXRQChr09g0266281,
HanXRQChr01g0010341, HanXRQChr05g0143431, HanXRQChr08g0207521, HanXRQChr13g0389781, HanXRQChr16g0497841, HanXRQChr14g0435671, HanXRQChr16g0498771, HanXRQChr01g0010781, HanXRQChr14g0449481, HanXRQChr15g0469221, HanXRQChr04g0121911, HanXRQChr03g0080061, HanXRQChr15g0489841, HanXRQChr11g0343001, HanXRQChr15g0480751, HanXRQChr14g0441851, HanXRQChr07g0203871, HanXRQChr06g0168311, HanXRQChr07g0197571, HanXRQChr01g0010221, HanXRQChr14g0436831, HanXRQChr01g0026571, HanXRQChr08g0229941, HanXRQChr01g0010301, HanXRQChr11g0330461,
HanXRQChr16g0504781, HanXRQChr12g0368101, HanXRQChr06g0167141, HanXRQChr11g0322641, HanXRQChr09g0273671, HanXRQChr06g0169741, HanXRQChr09g0258141, HanXRQChr11g0341851, HanXRQChr16g0521001, HanXRQChr06g0170261, HanXRQChr11g0351401, HanXRQChr12g0372281, HanXRQChr14g0451861, HanXRQChr06g0175501, HanXRQChr14g0436461, HanXRQChr14g0436581, HanXRQChr03g0061471, HanXRQChr14g0435691, HanXRQChr09g0243011, HanXRQChr17g0538851, HanXRQChr08g0221431, HanXRQChr02g0041751, HanXRQChr01g0010321, HanXRQChr02g0055141, HanXRQChr11g0349441,
HanXRQChr05g0143371, HanXRQChr08g0217511, HanXRQChr09g0269211, HanXRQChr09g0264001, HanXRQChr01g0019781, HanXRQChr17g0559931, HanXRQChr15g0464741, HanXRQChr02g0058741, HanXRQChr11g0321321, HanXRQChr14g0442871, HanXRQChr10g0299521, HanXRQChr15g0464491, HanXRQChr15g0473101, HanXRQChr06g0167011, HanXRQChr11g0328501, HanXRQChr03g0067951, HanXRQChr08g0216781, HanXRQChr14g0448621, HanXRQChr05g0151241, HanXRQChr01g0023391, HanXRQChr14g0436471, HanXRQChr07g0198881, HanXRQChr10g0318551, HanXRQChr15g0468931, HanXRQChr07g0204241,
HanXRQChr14g0436591, HanXRQChr08g0214201, HanXRQChr01g0010291, HanXRQChr04g0102661, HanXRQChr09g0259411, HanXRQChr17g0535561, HanXRQChr14g0436821

Protein modification > phosphorylation > CK protein kinase superfamily (30):
- HanXRQChr15g0468761
- HanXRQChr15g0467521
- HanXRQChr11g0344921
- HanXRQChr13g0421681
- HanXRQChr06g0180031
- HanXRQChr14g0437571
- HanXRQChr01g0021161
- HanXRQChr13g0421561
- HanXRQChr07g0196771
- HanXRQChr16g0510971
- HanXRQChr03g0091531
- HanXRQChr06g0172441
- HanXRQChr04g0111381
- HanXRQChr11g0336781
- HanXRQChr13g0421671
- HanXRQChr08g0234431
- HanXRQChr13g0421251
- HanXRQChr06g0178471
- HanXRQChr12g0360491
- HanXRQChr10g0303961
- HanXRQChr01g0024731
- HanXRQChr10g0312381
- HanXRQChr09g0239561
- HanXRQChr04g0126131
- HanXRQChr13g0421631
- HanXRQChr16g0508371
- HanXRQChr03g0077481
- HanXRQChr03g0061901
- HanXRQChr13g0398021
- HanXRQChr13g0421531

Protein modification > phosphorylation > CAMK protein kinase superfamily (136):
HanXRQChr17g0558141, HanXRQChr14g0448281, HanXRQChr04g0128311, HanXRQChr09g0273111, HanXRQChr01g0025841, HanXRQChr08g0233411, HanXRQChr04g0116601, HanXRQChr08g0236781, HanXRQChr08g0225701, HanXRQChr14g0453221, HanXRQChr03g0068171, HanXRQChr01g0028931, HanXRQChr17g0563161, HanXRQChr12g0378331, HanXRQChr09g0243491, HanXRQChr14g0431981, HanXRQChr05g0155061, HanXRQChr06g0181261, HanXRQChr03g0068541, HanXRQChr02g0052911, HanXRQChr12g0366731, HanXRQChr05g0149251, HanXRQChr10g0293861, HanXRQChr03g0075151, HanXRQChr16g0510531,
HanXRQChr06g0180471, HanXRQChr13g0414651, HanXRQChr13g0419091, HanXRQChr15g0481991, HanXRQChr01g0026201, HanXRQChr04g0116131, HanXRQChr14g0461941, HanXRQChr15g0470631, HanXRQChr09g0258271, HanXRQChr05g0162991, HanXRQChr07g0196321, HanXRQChr05g0132041, HanXRQChr17g0545951, HanXRQChr07g0194471, HanXRQChr01g0017851, HanXRQChr16g0515791, HanXRQChr10g0312171, HanXRQChr01g0015971, HanXRQChr10g0297811, HanXRQChr16g0503291, HanXRQChr07g0200631, HanXRQChr09g0262571, HanXRQChr16g0513881, HanXRQChr14g0432101, HanXRQChr02g0058041,
HanXRQChr10g0316001, HanXRQChr17g0544801, HanXRQChr05g0149501, HanXRQChr13g0390741, HanXRQChr05g0148661, HanXRQChr08g0226221, HanXRQChr11g0347711, HanXRQChr04g0099591, HanXRQChr05g0157061, HanXRQChr01g0013331, HanXRQChr08g0228331, HanXRQChr06g0182521, HanXRQChr03g0090731, HanXRQChr11g0336721, HanXRQChr11g0321571, HanXRQChr09g0256721, HanXRQChr15g0490071, HanXRQChr11g0337221, HanXRQChr07g0196521, HanXRQChr13g0418391, HanXRQChr13g0386781, HanXRQChr03g0092571, HanXRQChr15g0489471, HanXRQChr11g0343601, HanXRQChr11g0322951,
HanXRQChr14g0430671, HanXRQChr07g0188721, HanXRQChr07g0196621, HanXRQChr03g0064851, HanXRQChr09g0271221, HanXRQChr15g0473131, HanXRQChr14g0432211, HanXRQChr07g0194401, HanXRQChr15g0490421, HanXRQChr10g0298491, HanXRQChr14g0455181, HanXRQChr14g0430721, HanXRQChr15g0479821, HanXRQChr06g0170951, HanXRQChr15g0464081, HanXRQChr08g0225491, HanXRQChr01g0009221, HanXRQChr01g0013291, HanXRQChr03g0072171, HanXRQChr03g0080891, HanXRQChr01g0000011, HanXRQChr02g0055721, HanXRQChr14g0451521, HanXRQChr10g0298141, HanXRQChr16g0510361,
HanXRQChr15g0493801, HanXRQChr01g0008091, HanXRQChr02g0046681, HanXRQChr16g0515141, HanXRQChr03g0089661, HanXRQChr05g0146201, HanXRQChr10g0278231, HanXRQChr07g0206801, HanXRQChr10g0305051, HanXRQChr03g0090321, HanXRQChr10g0298241, HanXRQChr12g0379311, HanXRQChr04g0120131, HanXRQChr10g0300091, HanXRQChr03g0084851, HanXRQChr10g0312181, HanXRQChr13g0398681, HanXRQChr07g0199591, HanXRQChr12g0363761, HanXRQChr16g0505201, HanXRQChr04g0116141, HanXRQChr13g0388161, HanXRQChr04g0114021, HanXRQChr11g0348511, HanXRQChr09g0260351,
HanXRQChr16g0518311, HanXRQChr13g0424621, HanXRQChr13g0410101, HanXRQChr02g0052311, HanXRQChr16g0518301, HanXRQChr11g0338961, HanXRQChr16g0531441, HanXRQChr05g0139291, HanXRQChr01g0018391, HanXRQChr05g0134341, HanXRQChr05g0129521

Protein modification > phosphorylation > AGC protein kinase superfamily (49):
- HanXRQChr07g0198981
- HanXRQChr08g0231741
- HanXRQChr08g0233281
- HanXRQChr13g0421211
- HanXRQChr13g0403961
- HanXRQChr05g0160131
- HanXRQChr16g0530481
- HanXRQChr01g0000571
- HanXRQChr12g0368411
- HanXRQChr01g0000551
- HanXRQChr16g0503431
- HanXRQChr08g0218051
- HanXRQChr17g0558181
- HanXRQChr05g0151841
- HanXRQChr05g0144271
- HanXRQChr10g0280831
- HanXRQChr04g0108651
- HanXRQChr09g0271471
- HanXRQChr09g0267571
- HanXRQChr07g0197311
- HanXRQChr15g0484701
- HanXRQChr04g0110211
- HanXRQChr13g0423221
- HanXRQChr08g0223871
- HanXRQChr04g0107921
- HanXRQChr10g0309771
- HanXRQChr07g0194211
- HanXRQChr11g0334361
- HanXRQChr11g0351411
- HanXRQChr06g0166001
- HanXRQChr03g0091511
- HanXRQChr16g0515701
- HanXRQChr13g0421441
- HanXRQChr06g0172201
- HanXRQChr06g0167911
- HanXRQChr11g0329991
- HanXRQChr12g0356441
- HanXRQChr04g0112381
- HanXRQChr15g0475271
- HanXRQChr02g0056451
- HanXRQChr03g0093071
- HanXRQChr17g0545761
- HanXRQChr05g0142661
- HanXRQChr10g0307441
- HanXRQChr11g0323781
- HanXRQChr01g0029121
- HanXRQChr14g0451661
- HanXRQChr04g0103261
- HanXRQChr10g0316811

Protein modification > phosphorylation > protein kinase (Aurora) (4):
- HanXRQChr01g0000491
- HanXRQChr04g0108011
- HanXRQChr13g0404021
- HanXRQChr17g0538881

Protein modification > phosphorylation > protein kinase (BUB) (1):
- HanXRQChr10g0284071

Protein modification > phosphorylation > protein kinase (BUD32) (1):
- HanXRQChr08g0213371

Identifier: 18.4
Parent bin: Protein modification
Child terms with annotated genes: Protein modification > phosphorylation > TKL protein kinase superfamily (1048); Protein modification > phosphorylation > protein kinase (CDC7) (1); Protein modification > phosphorylation > protein kinase (Haspin) (1); Protein modification > phosphorylation > bifunctional protein kinase and mRNA endoribonuclease (IRE) (4); Protein modification > phosphorylation > protein kinase (NAK) (4); Protein modification > phosphorylation > protein kinase (NEK) (7); Protein modification > phosphorylation > protein kinase (SCY1) (1); Protein modification > phosphorylation > protein kinase (TTK) (2); Protein modification > phosphorylation > protein kinase (ULK) (5); Protein modification > phosphorylation > protein kinase (VPS15) (1); Protein modification > phosphorylation > protein kinase (WEE) (1); Protein modification > phosphorylation > STE protein kinase superfamily (81); Protein modification > phosphorylation > protein kinase (TLK) (2); Protein modification > phosphorylation > atypical protein kinase (RIO) (4); Protein modification > phosphorylation > atypical protein kinase (ABC1) (28); Protein modification > phosphorylation > bifunctional cGMP-dependent protein kinase and phosphatase (PKG) (1); Protein modification > phosphorylation > protein tyrosine phosphatase (PTP) superfamily (8); Protein modification > phosphorylation > protein serine/threonine phosphatase superfamily (197); Protein modification > phosphorylation > protein aspartate phosphatase superfamily (36); Protein modification > phosphorylation > protein dual-specifity phosphatase families (13); Protein modification > phosphorylation > CMGC protein kinase superfamily (132); Protein modification > phosphorylation > CK protein kinase superfamily (30); Protein modification > phosphorylation > CAMK protein kinase superfamily (136); Protein modification > phosphorylation > AGC protein kinase superfamily (49); Protein modification > phosphorylation > protein kinase (Aurora) (4); Protein modification > phosphorylation > protein kinase (BUB) (1); Protein modification > phosphorylation > protein kinase (BUD32) (1)
